Organism: Panicum hallii
Source: MapMan bin assignment (PLAZA 5.0)

Genes assigned to this bin (1):
- Pahal.9G020200

MapMan bin: Amino acid metabolism > degradation > branched-chain amino acid > acyl-CoA dehydrogenase oxidation > ETF electron transfer flavoprotein heterodimer > subunit alpha
Identifier: 4.2.7.8.1.1
Parent bin: Amino acid metabolism > degradation > branched-chain amino acid > acyl-CoA dehydrogenase oxidation > ETF electron transfer flavoprotein heterodimer
